Hopanoid biosynthesis in Methylobacterium radiodurans

Class: Secondary metabolite biosynthesis. Proteins placed by automatic annotation (unreviewed entries).

Other members. Genes: shc (DK427_24635, A0A2U8VXM5)
